Organism: Allosphingosinicella indica. Proteins placed by automatic annotation (unreviewed entries).

Sub-pathway: L-kynurenine from L-tryptophan
Step 1 of 2: tryptophan 2,3-dioxygenase (EC 1.13.11.11). Genes: kynA (SAMN06295910_0986, A0A1X7G1H7)
  L-tryptophan + O2 = N-formyl-L-kynurenine [RHEA:24536]

Pathway: L-tryptophan degradation via kynurenine pathway (amino-acid degradation) in Allosphingosinicella indica.
